Secondary metabolism > phenolics > flavonoid biosynthesis > flavonol glycosides > flavonol-3-O-glycoside rhamnosyltransferase
Trochodendron aralioides, MapMan bin assignment (PLAZA 5.0)

Identifier: 9.2.2.7.3
Parent bin: Secondary metabolism > phenolics > flavonoid biosynthesis > flavonol glycosides

Genes assigned to this bin (3):
- TAR374G0424
- TAR622G0257
- TAR374G0915
